Cell wall organisation > cellulose > cellulose synthase complex (CSC) > CSC assembly
Ananas comosus, MapMan bin assignment (PLAZA 5.0)

Identifier: 21.1.1.2
Parent bin: Cell wall organisation > cellulose > cellulose synthase complex (CSC)
Child terms with annotated genes: Cell wall organisation > cellulose > cellulose synthase complex (CSC) > CSC assembly > regulatory protein (STELLO) (1)

Cell wall organisation > cellulose > cellulose synthase complex (CSC) > CSC assembly > regulatory protein (STELLO) (1):
- LOC109724083 (probable glycosyltransferase STELLO2)
